EMBL GEMs Xylophilus ampelinus CCH5 B3: Lipopolysaccharide Biosynthesis / Recycling
Organism: Xylophilus ampelinus CCH5 B3
17 reactions and 16 genes.
The model file names no subsystems; reactions are grouped by the subsystem or pathway that their identifiers have in BiGG, VMH, KEGG or MetaCyc, so a group may be only a fragment of its pathway.

1. 3-deoxy -D-manno-octulosonic -acid 8-phosphate synthase, EC 2.5.1.55
   D-Arabinose 5-phosphate + H2O + Phosphoenolpyruvate => 3-Deoxy-D-manno-octulosonate 8-phosphate + Phosphate  (cytosol)
   Genes: WP_066114166.1

2. 3-deoxy-manno-octulosonate-8-phosphatase, EC 3.1.3.45
   H2O + 3-Deoxy-D-manno-octulosonate 8-phosphate => 3-Deoxy-D-manno-2-octulosonate + Phosphate  (cytosol)
   Genes: WP_066116575.1

3. 3-deoxy-manno-octulosonate cytidylyltransferase, EC 2.7.7.38
   CTP + 3-Deoxy-D-manno-2-octulosonate => CMP-3-deoxy-D-manno-octulosonate + Diphosphate  (cytosol)
   Genes: WP_066122021.1

4. 3-deoxy-D-manno-octulosonic acid transferase, EC 2.4.99.12
   CMP-3-deoxy-D-manno-octulosonate + 2,3,2'3'-Tetrakis(beta-hydroxymyristoyl)-D-glucosaminyl-1,6-beta-D-glucosamine 1,4'-bisphosphate => CMP + H+ + KDO-lipid IV(A)  (cytosol)
   Genes: WP_083954947.1

5. 3-deoxy-D-manno-octulosonic acid transferase, EC 2.4.99.13
   CMP-3-deoxy-D-manno-octulosonate + KDO-lipid IV(A) => CMP + H+ + KDO(2)-lipid IV(A)  (cytosol)
   Genes: WP_083954947.1

6. Endotoxin Synthesis (lauroyl transferase), EC 2.3.1.241
   Dodecanoyl-ACP (n-C12:0ACP) + KDO(2)-lipid IV(A) => Acyl carrier protein + KDO(2)-lipid IV(A) with laurate  (cytosol)
   Genes: WP_066114277.1

7. UDP-N-acetylglucosamine acyltransferase, EC 2.3.1.129
   (R)-3-Hydroxytetradecanoyl-[acyl-carrier protein] + UDP-N-acetyl-D-glucosamine <=> Acyl carrier protein + UDP-3-O-(3-hydroxytetradecanoyl)-N-acetylglucosamine  (cytosol)
   Genes: WP_066113255.1 or (WP_066113255.1 and WP_066117603.1)

8. UDP-3-O-acetylglucosamine deacetylase, EC 3.5.1.108
   H2O + UDP-3-O-(3-hydroxytetradecanoyl)-N-acetylglucosamine => Acetate + UDP-3-O-(3-hydroxytetradecanoyl)-D-glucosamine  (cytosol)
   Genes: WP_066119307.1

9. UDP-3-O-(3-hydroxymyristoyl)glucosamine acyltransferase, EC 2.3.1.191
   (R)-3-Hydroxytetradecanoyl-[acyl-carrier protein] + UDP-3-O-(3-hydroxytetradecanoyl)-D-glucosamine => Acyl carrier protein + H+ + UDP-2,3-bis(3-hydroxytetradecanoyl)glucosamine  (cytosol)
   Genes: WP_066113251.1

10. Lipid A disaccaride synthase, EC 2.4.1.182
   2,3-Bis(3-hydroxytetradecanoyl)-beta-D-glucosaminyl 1-phosphate + UDP-2,3-bis(3-hydroxytetradecanoyl)glucosamine => H+ + Lipid A Disaccharide + UDP  (cytosol)
   Genes: WP_066113259.1

11. Tetraacyldisaccharide 4'kinase, EC 2.7.1.130
   ATP + Lipid A Disaccharide => ADP + H+ + 2,3,2'3'-Tetrakis(beta-hydroxymyristoyl)-D-glucosaminyl-1,6-beta-D-glucosamine 1,4'-bisphosphate  (cytosol)
   Genes: WP_066122026.1

12. UDP-sugar hydrolase, EC 3.6.1.54
   H2O + UDP-2,3-bis(3-hydroxytetradecanoyl)glucosamine => 2 H+ + 2,3-Bis(3-hydroxytetradecanoyl)-beta-D-glucosaminyl 1-phosphate + UMP  (cytosol)
   Genes: WP_066119463.1 or WP_083954910.1

13. Endotoxin Synthesis (myristoyl transferase), EC 2.3.1.243
   KDO(2)-lipid IV(A) with laurate + Myristoyl-ACP (n-C14:0ACP) => Acyl carrier protein + KDO(2)-lipid (A)  (cytosol)

14. Lipid A transport via ABC system (periplasm)
   ATP [cytosol] + H2O [cytosol] + KDO(2)-lipid (A) [cytosol] => ADP [cytosol] + H+ [cytosol] + Phosphate [cytosol] + KDO(2)-lipid (A) [periplasm]
   Genes: WP_066120172.1 or WP_066120323.1

15. Phosphoethanolamine transferase (c-C16:1)
   KDO(2)-lipid (A) + Phosphatidylethanolamine (dihexadec-9enoyl, n-C16:1) => 1,2-Diacyl-sn-glycerol (dihexadec-9-enoyl, n-C16:1) + Phosphoethanolamine KDO(2)-lipid (A)  (periplasm)
   Genes: WP_083955604.1

16. Phosphoethanolamine lipid A transport via vector (periplasm to extracellular)
   Phosphoethanolamine KDO(2)-lipid (A) [periplasm] => Phosphoethanolamine KDO(2)-lipid (A) [extracellular space]

17. Phosphoethanolamine transferase (c-C16:1)
   KDO(2)-lipid (A) + Phosphatidylethanolamine (dioctadec-11-enoyl, n-C18:1) => 1,2-Diacyl-sn-glycerol (dioctadec-11-enoyl, n-C18:1) + Phosphoethanolamine KDO(2)-lipid (A)  (periplasm)
   Genes: WP_083955604.1